Digestion and absorption

Organism: Plasmodium falciparum
Source: Reactome R-PFA-8963743

Inferred computationally, by protein orthology, from the curated human pathway; names of forms and residue numbers follow that pathway's proteins.

Child pathways:
- Digestion
- Intestinal absorption

Members (sub-pathways included) (4): CHT1, HT1, PF3D7_0919500, PF3D7_1126600